# Fatty acid degradation - Ruminiclostridium herbifermentans
KEGG pathway rher00071
Organism: Ruminiclostridium herbifermentans (Prokaryotes > Bacteria > Clostridia > Ruminiclostridium)
Derived from the reference map by orthology, which does not show that the pathway is active here.
Class: Metabolism > Lipid metabolism

Reactions
* Hexanoyl-CoA => trans-Hex-2-enoyl-CoA. Hexanoyl-CoA + FAD <=> trans-Hex-2-enoyl-CoA + FADH2 (R04751, EC 1.3.8.1). Catalysed by butyryl-CoA dehydrogenase: EHE19_015395.
* Butanoyl-CoA => Crotonoyl-CoA. Butanoyl-CoA + FAD <=> FADH2 + Crotonoyl-CoA (R01175, EC 1.3.8.1). Catalysed by butyryl-CoA dehydrogenase: EHE19_015395.
* Hexadecanoic acid <=> Palmitoyl-CoA. ATP + Hexadecanoic acid + CoA <=> AMP + Palmitoyl-CoA + Diphosphate (R01280, EC 6.2.1.3). Catalysed by long-chain-fatty-acid---CoA ligase: EHE19_004575, EHE19_005650, EHE19_010655, EHE19_013295, EHE19_014970, EHE19_018905.
* Primary alcohol <=> Aldehyde. Primary alcohol + NAD+ <=> Aldehyde + NADH + H+ (R00623, EC 1.1.1.1). Catalysed by acetaldehyde dehydrogenase / alcohol dehydrogenase: adhE (EHE19_002445).
* Aldehyde <=> Fatty acid. Aldehyde + NAD+ + H2O <=> Fatty acid + NADH + H+ (R00631, EC 1.2.1.3). Catalysed by aldehyde dehydrogenase (NAD+): EHE19_004380.

Modules complete in this genome
* beta-Oxidation, acyl-CoA synthesis (M00086)
